Sterol biosynthesis

Organism: Chlamydomonas reinhardtii
Source: Plant Reactome R-CRE-1119370; GO: sterol biosynthetic process (GO:0016126)

Inferred computationally, by protein orthology, from the curated rice pathway; names of forms and residue numbers follow that pathway's proteins.

Part of: Secondary metabolism

Steps, following the curated links (steps without a link are placed after those that make their inputs):

Step 1. Sterol 14-demethylase
NADPH + O2 + obtusifoliol + H+ -> H2O + NADP+ + HCOOH + (4alpha)-methyl-(5alpha)-ergosta-8,14,24(28)-trien-3beta-ol
Location: cytosol
Catalysed by: CHLRE_02g092350v5, sterol 14-demethylase activity (EC 1.14.14.154)
Where:
  HCOOH = formate
Next: step 2

Step 2. (4alpha)-methyl-(5alpha)-ergosta-8,14,24(28)-trien-3beta-ol+NADPH->4alpha-methylfecosterol+NADP+
(4alpha)-methyl-(5alpha)-ergosta-8,14,24(28)-trien-3beta-ol + NADPH -> 4alpha-methylfecosterol + NADP+
Location: cytosol
Catalysed by: CHLRE_02g076800v5, Delta14-sterol reductase activity (EC 1.3.1.70)
Next: step 3

Step 3. 4alpha-methylfecosterol->24-methylenelophenol
4alpha-methylfecosterol -> 24-methylenelophenol
Location: cytosol
Catalysed by: CHLRE_12g557900v5, cholestenol delta-isomerase activity (EC 5.3.3.5)
Where:
  24-methylenelophenol = 24-methylidenelophenol
Next: step 4

Step 4. 24-methylenesterol C-methyltransferase
24-methylenelophenol + AdoMet -> 24-ethylidenelophenol + AdoHcy
Location: cytosol
Catalysed by: CHLRE_12g500500v5, 24-methylenesterol C-methyltransferase activity (EC 2.1.1.143)
Where:
  AdoMet = S-adenosyl-L-methionine zwitterion
  24-ethylidenelophenol = (Z)-24-ethylidenelophenol
  AdoHcy = S-adenosyl-L-homocysteine zwitterion

Step 5. Farnesyl-diphosphate farnesyltransferase
FAPP -> PPi + PSQPP
Location: cytosol
Catalysed by: CHLRE_03g175250v5, obsolete farnesyl-diphosphate farnesyltransferase activity (EC 2.5.1.21)
Where:
  FAPP = 2-trans,6-trans-farnesyl diphosphate(3-)
  PSQPP = presqualene diphosphate
Next: step 6

Step 6. presqualene diphosphate+NAD(P)H->squalene+NAD(P)++diphosphate
PSQPP + NAD(P)H -> SQNE + NAD(P)+ + PPi
Location: cytosol
Catalysed by: CHLRE_03g175250v5, obsolete farnesyl-diphosphate farnesyltransferase activity (EC 2.5.1.21)
Where:
  NAD(P)H = any of NADH, NADPH
  SQNE = squalene
  NAD(P)+ = any of NAD+, NADP+

Step 7. 5-dehydro episterol+NADPH->24-methylenecholesterol+NADP+
5-dehydro episterol + NADPH -> 24-methylenecholesterol + NADP+
Location: cytosol
Catalysed by: CHLRE_02g076800v5, 7-dehydrocholesterol reductase activity (EC 1.3.1.21)

Participating genes (5): CHLRE_02g076800v5, CHLRE_02g092350v5, CHLRE_03g175250v5, CHLRE_12g500500v5, CHLRE_12g557900v5